A KEGG organism pathway
Organism: Streptomyces tirandamycinicus (Prokaryotes > Bacteria > Actinomycetota > Streptomyces)
Projected from a reference pathway through KEGG orthologs, so not all of it need apply to this organism.

## Genes
DDW44_00180: DUF1211 domain-containing protein [K24915]
DDW44_01645: DUF1211 domain-containing protein [K24915]
DDW44_18750: beta-N-acetylglucosaminidase [K12373; EC 3.2.1.52]
DDW44_08545: hyaluronidase [K01197; EC 3.2.1.35]

The pathway described above: Lysosome - Streptomyces tirandamycinicus
KEGG pathway stir04142
Class: Cellular Processes > Transport and catabolism
